Organism: Buteo japonicus. Proteins placed by automatic annotation (unreviewed entries).

Sub-pathway: XMP from IMP
Step 1 of 1: IMP dehydrogenase (EC 1.1.1.205). Genes: IMPDH (A0A8C0BPY5)
  IMP + NAD(+) + H2O = XMP + NADH + H(+) [RHEA:11708]

Pathway: XMP biosynthesis via de novo pathway (purine metabolism) in Buteo japonicus.
